One subsystem of Aeromicrobium_sp__Leaf245_SEED_model (roschlec/phdproject), a genome-scale metabolic model of Aeromicrobium sp. Leaf245: 4 reactions and 5 genes.
The model file names no subsystems; reactions are grouped by the subsystem or pathway that their identifiers have in BiGG, VMH, KEGG or MetaCyc, so a group may be only a fragment of its pathway.

1. D arabino hex 3 ulose 6 phosphate isomerase, EC 5.3.1.27
   D-arabino-6-Phospho-hex-3-ulose <=> D-fructose-6-phosphate  (cytosol_0)
   Genes: fig|1736306.4.peg.1790

2. ATP:D-fructose-6-phosphate 1-phosphotransferase, EC 2.7.1.11
   ATP + D-fructose-6-phosphate <=> ADP + H+ + D-fructose-1,6-bisphosphate  (cytosol_0)
   Genes: fig|1736306.4.peg.2610 or fig|1736306.4.peg.2286

3. D-Fructose-1,6-bisphosphate 1-phosphohydrolase, EC 3.1.3.11
   H2O + D-fructose-1,6-bisphosphate => Phosphate + D-fructose-6-phosphate  (cytosol_0)
   Genes: fig|1736306.4.peg.860

4. D fructose 1 6 bisphosphate D glyceraldehyde 3 phosphate lyase glycerone phosphate forming, EC 4.1.2.13
   D-fructose-1,6-bisphosphate <=> Glycerone-phosphate + Glyceraldehyde3-phosphate  (cytosol_0)
   Genes: fig|1736306.4.peg.594

Genes: fig|1736306.4.peg.2610, fig|1736306.4.peg.2286, fig|1736306.4.peg.860, fig|1736306.4.peg.594, fig|1736306.4.peg.1790

Subsystem: Methane metabolism